One subsystem of Path2Models BMID000000141976, a genome-scale metabolic model of Streptomyces flavogriseus (strain ATCC 33331 / DSM 40990 / IAF-45CD): 7 reactions and 5 genes.
The model assigns no subsystems; reactions are grouped by the KEGG pathway of their KEGG reaction, so a group may be only a fragment of its pathway. Arrows are two-way because the pipeline did not curate directions.

1. D-glucarate hydro-lyase, EC 4.2.1.40
   H2O + 2-dehydro-3-deoxy-D-glucarate(2-) <=> D-glucarate  (intracellular)
   Genes: Sfla_1412
   KEGG R08056

2. D-Glucarate hydro-lyase, EC 4.2.1.40
   H2O + 5-dehydro-4-deoxy-D-glucarate(2-) <=> D-glucarate  (intracellular)
   Genes: Sfla_1412 or MetaCyc_GI5Y_1417_MONOMER
   KEGG R02752

3. 5-Dehydro-4-deoxy-D-glucarate tartronate-semialdehyde-lyase, EC 4.1.2.20
   pyruvate + 2-hydroxy-3-oxopropanoate <=> 5-dehydro-4-deoxy-D-glucarate(2-)  (intracellular)
   KEGG R02754

4. 5-Dehydro-4-deoxy-D-glucarate hydro-lyase (decarboxylating), EC 4.2.1.41
   H(+) + 5-dehydro-4-deoxy-D-glucarate(2-) <=> CO(2) + H2O + 2,5-dioxopentanoate  (intracellular)
   Genes: Sfla_4919
   KEGG R02279

5. galactarate hydro-lyase (5-dehydro-4-deoxy-D-glucarate-forming), EC 4.2.1.42
   H2O + 5-dehydro-4-deoxy-D-glucarate(2-) <=> D-galactarate  (intracellular)
   KEGG R05608

6. UDP-glucose:NAD+ 6-oxidoreductase, EC 1.1.1.22
   H2O + UDP-D-glucose(2-) + 2 NAD(+) <=> 3 H(+) + 2 NADH(2-) + UDP-alpha-D-glucuronate(3-)  (intracellular)
   Genes: Sfla_3850
   KEGG R00286

7. L-galactose:NAD+ 1-oxidoreductase, EC 1.1.1.122, 1.1.1.316
   H(+) + NADH(2-) + L-galactono-1,4-lactone <=> L-galactopyranose + NAD(+)  (intracellular)
   Genes: Sfla_0438
   KEGG R07675

Subsystem: Ascorbate and aldarate metabolism